fatty acid α-oxidation I

Organism: Brassica rapa FPsc
Source: Brapa_FPscCyc table of 20180702 (computationally predicted pathway/genome database)

Reactions in order:
1. a 2,3,4-saturated fatty acid + dioxygen => a (2R)-2-hydroperoxyfatty acid (EC 1.13.11; RXN-4121)
   enzyme: fatty acid α-dioxygenase, encoded by Brara.B02064, Brara.E03653, Brara.G02306, Brara.G03249
   follows step 3
2. a (2R)-2-hydroperoxyfatty acid + H+ => a fatty aldehyde + CO2 + H2O (RXN-4122; spontaneous)
3. a fatty aldehyde + NAD+ + H2O => a fatty acid + NADH + 2 H+ (EC 1.2.1.3; RXN-4142)
   enzyme: aldehyde dehydrogenase (NAD(+)), encoded by Brara.K01321, Brara.H01669, Brara.H00102, Brara.F02095, Brara.F01707, Brara.F00070, Brara.E03263, Brara.C03958, Brara.A00396, Brara.A00211, Brara.I03212, Brara.H02196
   enzyme: fatty aldehyde dehydrogenase, encoded by Brara.J00679, Brara.H00467, Brara.E01870
4. a (2R)-2-hydroperoxyfatty acid => a 2(R)-hydroxy fatty acid (RXN-4141)
   no enzyme is linked to this step in the database
   follows step 1

Genes (19): Brara.B02064, Brara.E03653, Brara.G02306, Brara.G03249, Brara.K01321, Brara.J00679, Brara.H01669, Brara.H00467, Brara.H00102, Brara.F02095, Brara.F01707, Brara.F00070, Brara.E03263, Brara.E01870, Brara.C03958, Brara.A00396, Brara.A00211, Brara.I03212, Brara.H02196

Identifier: PWY-2501
Synonyms: fatty acid α-oxidation
Pathway class: Fatty Acid Degradation
Evidence in the reference record: experimental
References: PMID 12432929, 10938370, 10455113, 14522973, 12060227

Summary (from the reference record of this pathway):
Although β-oxidation is the major route for fatty acid degradation, fatty acids can also be subject to α- and ω-oxidation. In α-oxidation, a fatty acid is oxidized at the α-position (C-2) to give rise to a 2-hydroperoxy fatty acid. 2-hydroperoxy fatty acids are chemically unstable and are quickly converted to chain-shortened (by one carbon) fatty aldehydes through decarboxylation, or to 2-hydroxy fatty acids. The chain-shortened fatty aldehydes are further oxidized to free fatty acids which can enter the next round of α-oxidation. The conversion of the intermediate 2(R)-hydroperoxy fatty acids to 2(R)-hydroxy fatty acids may be spontaneous or catalyzed by a peroxidase[PMID 12432929]. The 70 kDa subunit of pea α-dioxygenase was shown possess such a peroxidase activity[PMID 10938370]. Similarly, the conversion of the chain-shortened aldehydes to corresponding fatty acids may be spontaneous or catalyzed by a NAD+ oxidoreductase. The 50 kDa subunit of pea α-dioxygenase was shown to have an aldehyde dehydrogenase activity with NAD+. Both polysaturated and unsaturated fatty acids are effective substrates in the pathway. Among the tested ones are laurate, palmitate, stearate, oleate, linoleate, linolenate, and arachidonate. In animal and human, α-oxidation is important to degrade β-methyl branched fatty acids which cannot be degraded through β-oxidation. The physiological role of fatty acid α-oxidation in plants is not clear. It is expected to be involved in chlorophyll/phytol degradation. It has also been suggested that the pathway may be related to seed germination (in the case of pea where α-dioxygenase is induced only during seed germination[PMID 10938370]) and plant response to wounding and plant-pathogen interactions (in the case of tobacco and Arabidopsis where α-dioxygenase is induced upon pathogen attack[PMID 14522973][PMID 12060227]).
